Organism: Staphylococcus saprophyticus subsp. saprophyticus ATCC 15305 = NCTC 7292. Proteins placed by automatic annotation (unreviewed entries).

Other members. Genes: SSP0837 (Q49YZ6)

Pathway: sucrose metabolism (glycan biosynthesis) in Staphylococcus saprophyticus subsp. saprophyticus ATCC 15305 = NCTC 7292.
